biotin-carboxyl carrier protein assembly

Organism: Daucus carota subsp. Sativus
Source: CarrotCyc enzyme list, placed on PMN pathways by enzyme name (computationally predicted pathway/genome database)

Identifier: PWY0-1264
Synonyms: BCCP assembly; [biotin-carboxyl carrier protein]
Pathway class: Generation of Precursor Metabolites and Energy
Linked pathways: acetyl-CoA -> pyruvate decarboxylation to acetyl CoA; malonyl-CoA -> fatty acid biosynthesis initiation I
Evidence in the reference record: experimental

Summary (from the reference record of this pathway):
General Background Biotin-dependent carboxylases constitute a group of enzymes with many common features in structure and mechanism. These enzymes have been identified in prokaryotic and eukaryotic organisms. Some members of this family include acetyl-CoA carboxylase, propionyl-CoA carboxylase, pyruvate decarboxylase and the Propionibacterium freudenreichii transcarboxylase [PMID 8366018]. These enzymes are involved in various metabolic reactions such as lipogenesis, gluconeogenesis, and amino acid metabolism. Another group of bioin-dependent enzymes are the decarboxylases mediating sodium transport [PMID 2896195] (for an example, see biotin-dependent malonate decarboxylase from Malonomonas rubra). The different biotin-dependent enzymes have different architectures in different organisms. For example, eukaryotic acetyl-CoA carboxylases contain three functional modules in one large polypeptide (biotin carboxylase/biotin-carboxyl-carrier protein/carboxyltransferase), eukaryotic propionyl-CoA-carboxylases and bifunctional acetyl/propionyl-CoA carboxylases of Mycobacteria are composed of a coupled biotin carboxylase/biotin-carboxyl-carrier protein polypeptide and separate carboxyltransferase proteins, while all the subunits of Escherichia coli acetyl-CoA carboxylase exist as single proteins [PMID 8102604, 7909542, 8772169]. About This Pathway The enzyme acetyl-CoA carboxylase is one of the key enzymes in the biosynthesis of fatty acids (see superpathway of fatty acid biosynthesis initiation (E. coli)). The Escherichia coli K-12 enzyme complex is composed of two catalytic units and one carrier protein, encoded by four different genes. The catalytic units are biotin carboxylase (BC), a homodimer encoded by the accC gene, and acetyl-CoA carboxylase (ACCT), an α2β2 tetramer, encoded by the accA and accD genes. The carrier protein is the biotin carboxyl carrier protein (BCCP), a homodimer encoded by the accB gene. The BCCP monomer is biotinylated by the enzyme biotin-[acetyl-CoA-carboxylase] ligase. Following dimerization of the biotinylated monomers, biotin carboxylase (BC) catalyzes the addition of CO2 to the carrier protein dimer, forming a carboxylated-biotinylated [BCCP dimer] (carboxy-BCCP). a carboxylated-biotinylated [BCCP dimer] in turn is the substrate for ACCT, which transfers the carboxy group to acetyl-CoA, resulting in the formation of malonyl-CoA and the regeneration of biotin carboxyl carrier protein (dimer). Both biotinylation and carboxylation of the carrier protein require ATP, while the last step, transfer of the carboxy group to acetyl-CoA, does not [PMID 15749055]. The pathway has been summarized by the EC reaction 6.4.1.2, as follows: ATP + acetyl-CoA + hydrogencarbonate → malonyl-CoA + ADP + phosphate + H+

Reaction steps:
1. a [biotin carboxyl-carrier protein]-L-lysine + biotin + ATP => diphosphate + AMP + a [biotin carboxyl-carrier protein]-N6-biotinyl-L-lysine + H+ (EC 6.3.4.15; BIOTINLIG-RXN)
   enzyme: biotin-[acetyl-CoA-carboxylase] ligase, encoded by DCAR_024544, DCAR_024606
2. 2 [biotin carboxyl-carrier protein]-N6-biotinyl-L-lysine => a [biotin carboxyl-carrier-protein dimer]-N6-biotinyl-L-lysine (RXN-7101; spontaneous)
3. a [biotin carboxyl-carrier-protein dimer]-N6-biotinyl-L-lysine + hydrogen carbonate + ATP => phosphate + a [carboxyl-carrier protein dimer]-N6-carboxybiotinyl-L-lysine + ADP + H+ (EC 6.3.4.14; BIOTIN-CARBOXYL-RXN)
   enzyme: biotin carboxylase, encoded by DCAR_027565, DCAR_013178, DCAR_002610, DCAR_010522, DCAR_023483, DCAR_026878, DCAR_029650
   follows step 4
4. acetyl-CoA + a [carboxyl-carrier protein dimer]-N6-carboxybiotinyl-L-lysine => malonyl-CoA + a [biotin carboxyl-carrier-protein dimer]-N6-biotinyl-L-lysine (EC 2.1.3.15; RXN0-5055)
   no enzyme is linked to this step in the database

Genes (9): DCAR_024544, DCAR_024606, DCAR_027565, DCAR_013178, DCAR_002610, DCAR_010522, DCAR_023483, DCAR_026878, DCAR_029650
